Redox Metabolism in Rhodococcus jostii RHA1
Subsystem of EMBL GEMs Rhodococcus jostii RHA1, a genome-scale metabolic model of Rhodococcus jostii RHA1. It holds 9 reactions and 12 genes.
The model file names no subsystems; reactions are grouped by the subsystem or pathway that their identifiers have in BiGG, VMH, KEGG or MetaCyc, so a group may be only a fragment of its pathway.

1. BMNMSHS
   Mycothiol (reduced) + Bimane → 2 H+ + Bimane conjugated mycothiol (mtb)  (cytosol)

2. Cys-1D-myo-inositol 2-deoxy-D-glucopyranoside synthase (CIGAMS)
   ATP + L-Cysteine + 1D-myo-inositol 2-deoxy-D-glucopyranoside → AMP + 2 H+ + Diphosphate + Cys-1D-myo-inositol 2-deoxy-D-glucopyranoside  (cytosol)
   Genes: WP_011594098.1

3. CYTBD2
   2 H+ [cytosol] + Menaquinol 8 [cytosol] + 0.5 O2 [cytosol] → H2O [cytosol] + Menaquinone 8 [cytosol] + 2 H+ [extracellular space]
   Genes: WP_009477911.1 and WP_011597152.1 and WP_011597153.1 and WP_011597154.1

4. MYCTR
   Nicotinamide adenine dinucleotide phosphate + 2 Mycothiol (reduced) ⇌ H+ + Nicotinamide adenine dinucleotide phosphate - reduced + Mycothiol (oxidized - dimer)  (cytosol)
   Genes: WP_011598450.1

5. MYCTR2
   Oxidized glutathione + 2 Mycothiol (reduced) ⇌ 2 Reduced glutathione + Mycothiol (oxidized - dimer)  (cytosol)
   Genes: WP_011598450.1

6. Peroxidase (multiple substrates) (PRDX), EC 1.11.1.7
   Hydrogen peroxide + Methanol → Formaldehyde + 2 H2O  (cytosol)
   Genes: WP_011597474.1

7. Aldehyde dehydrogenase  formaldehyde  NAD (ALDD1), EC 1.2.1.46
   Formaldehyde + H2O + Nicotinamide adenine dinucleotide → Formate + 2 H+ + Nicotinamide adenine dinucleotide - reduced  (cytosol)
   Genes: WP_009474794.1 or WP_009475280.1 or WP_011593828.1 or WP_050787522.1

8. FORMCOAL
   ATP + Coenzyme A + Formate → AMP + Formyl-CoA + Diphosphate  (cytosol)

9. Formyl coa hydrolase (FCOAH2), EC 3.1.2.10
   Formyl-CoA + H2O → Coenzyme A + Formate + H+  (cytosol)
   Genes: WP_009480130.1

Genes: WP_009474794.1, WP_009475280.1, WP_011593828.1, WP_050787522.1, WP_011594098.1, WP_009477911.1, WP_011597152.1, WP_011597153.1, WP_011597154.1, WP_009480130.1, WP_011598450.1, WP_011597474.1